Pyrimidine synthesis in Bacteroides uniformis ERR2230143
Subsystem of AGORA2 Bacteroides uniformis ERR2230143, a genome-scale metabolic model of Bacteroides uniformis ERR2230143, version 2.01. It holds 12 reactions and 19 genes.

reaction | equation | compartment | EC | gene rule | PMID
CBPS: Carbamoyl-Phosphate Synthase (Glutamine-Hydrolysing) | 2 ATP + L-glutamine + Water + Bicarbonate → 2 ADP + Carbamoyl phosphate + L-glutamate + 2 proton + hydrogenphosphate | cytosol | 6.3.5.5 | ERR2230143.contigs.RAST.CDS.2982 and (ERR2230143.contigs.RAST.CDS.2158 or ERR2230143.contigs.RAST.CDS.2981) | -
ASPCT: aspartate carbamoyltransferase | L-aspartate + Carbamoyl phosphate → N-Carbamoyl-L-aspartate + proton + hydrogenphosphate | cytosol | 2.1.3.2 | ERR2230143.contigs.RAST.CDS.2764 or ERR2230143.contigs.RAST.CDS.2763 | -
DHORTS: Dihydroorotase | (S)-dihydroorotate + Water ⇌ N-Carbamoyl-L-aspartate + proton | cytosol | 3.5.2.3 | ERR2230143.contigs.RAST.CDS.2493 | -
CTPS2: CTP Synthase (Glutamine) | ATP + L-glutamine + Water + UTP → ADP + CTP + L-glutamate + 2 proton + hydrogenphosphate | cytosol | 6.3.4.2 | ERR2230143.contigs.RAST.CDS.2727 | -
DHORD2: dihydoorotic acid dehydrogenase (quinone8) | (S)-dihydroorotate + Ubiquinone-8 → Orotate + Ubiquinol-8 | cytosol | 1.3.5.2 | ERR2230143.contigs.RAST.CDS.2899 and ERR2230143.contigs.RAST.CDS.2900 | -
OROTPT: Orotidine-5-phosphate pyrophosphate phosphoribosyltransferase | Orotate + 5-Phospho-alpha-D-ribose 1-diphosphate → Orotidine 5-phosphate + Diphosphate | cytosol | 2.4.2.10 | ERR2230143.contigs.RAST.CDS.4248 | -
OMPDC: Orotidine-5-Phosphate Decarboxylase | proton + Orotidine 5-phosphate → Carbon dioxide + UMP | cytosol | 4.1.1.23 | ERR2230143.contigs.RAST.CDS.1610 | -
DHORD5: dihydroorotic acid (menaquinone-8) | (S)-dihydroorotate + Menaquinone 8 → Menaquinol 8 + Orotate | cytosol | 1.3.5.2 | ERR2230143.contigs.RAST.CDS.2900 and ERR2230143.contigs.RAST.CDS.2899 | -
URIK1: Uridine Kinase (ATP:Uridine) | ATP + Uridine → ADP + proton + UMP | cytosol | 2.7.1.213, 2.7.1.48 | ERR2230143.contigs.RAST.CDS.3184 or ERR2230143.contigs.RAST.CDS.4038 | -
URIK2: uridine kinase (GTP:Uridine) | GTP + Uridine → GDP + proton + UMP | cytosol | 2.7.1.48 | ERR2230143.contigs.RAST.CDS.3184 or ERR2230143.contigs.RAST.CDS.4038 | -
URIK3: uridine kinase (ITP:Uridine) | ITP(3-) + Uridine → proton + IDP(3-) + UMP | cytosol | 2.7.1.48 | ERR2230143.contigs.RAST.CDS.4038 or ERR2230143.contigs.RAST.CDS.3184 | -
YUMPS: yUMP synthetase | alpha-D-Ribose 5-phosphate + uracil ⇌ Water + Pseudouridine 5-phosphate | cytosol | 4.2.1.70 | (ERR2230143.contigs.RAST.CDS.618 and ERR2230143.contigs.RAST.CDS.1564) or (ERR2230143.contigs.RAST.CDS.2161 and ERR2230143.contigs.RAST.CDS.634 and unknown gene and ERR2230143.contigs.RAST.CDS.1344 and unknown gene and ERR2230143.contigs.RAST.CDS.4230) | -